AGORA2 Bacteroides uniformis str 3978 T3 i: Peptide metabolism
Organism: Bacteroides uniformis str 3978 T3 i
18 reactions and 5 genes.

1. Hydrolysis of L-alanyl-L-aspartate, EC 3.4.11.23
   L-alanyl-L-aspartate + H2O ⇌ L-alanine + L-aspartate  (cytosol)
   Genes: (M093_RS19020 or M093_RS05780) or (M093_RS13275 or M093_RS17585) or M093_RS11720

2. Hydrolysis of L-alanyl-L-glutamine, EC 3.4.11.23
   L-alanyl-L-glutamine + H2O ⇌ L-alanine + L-glutamine  (cytosol)
   Genes: (M093_RS19020 or M093_RS05780) or (M093_RS17585 or M093_RS13275) or M093_RS11720

3. Hydrolysis of L-alanyl-L-glutamate, EC 3.4.11.23
   L-alanyl-L-glutamate + H2O ⇌ L-alanine + L-glutamate  (cytosol)
   Genes: (M093_RS19020 or M093_RS05780) or (M093_RS13275 or M093_RS17585) or M093_RS11720

4. Hydrolysis of L-alanylglycine, EC 3.4.11.23
   L-alanylglycine + H2O ⇌ L-alanine + Glycine  (cytosol)
   Genes: (M093_RS05780 or M093_RS19020) or (M093_RS17585 or M093_RS13275) or M093_RS11720

5. Hydrolysis of L-alanyl-L-histidine, EC 3.4.11.23
   L-alanyl-L-histidine + H2O ⇌ L-alanine + L-histidine  (cytosol)
   Genes: (M093_RS19020 or M093_RS05780) or (M093_RS17585 or M093_RS13275) or M093_RS11720

6. Hydrolysis of L-alanyl-L-leucine, EC 3.4.11.23
   L-alanyl-L-leucine + H2O ⇌ L-alanine + L-leucine  (cytosol)
   Genes: (M093_RS05780 or M093_RS19020) or (M093_RS13275 or M093_RS17585) or M093_RS11720

7. Hydrolysis of L-alanyl-L-threonine, EC 3.4.11.23
   L-alanyl-L-threonine + H2O ⇌ L-alanine + L-threonine  (cytosol)
   Genes: (M093_RS19020 or M093_RS05780) or (M093_RS13275 or M093_RS17585) or M093_RS11720

8. Hydrolysis of L-methionyl-L-alanine, EC 3.4.11.23
   H2O + L-methionyl-L-alanine ⇌ L-alanine + L-methionine  (cytosol)
   Genes: (M093_RS19020 or M093_RS05780) or (M093_RS13275 or M093_RS17585) or M093_RS11720

9. Hydrolysis of Glycyl-L-methionine, EC 3.4.11.23
   Glycyl-L-methionine + H2O ⇌ Glycine + L-methionine  (cytosol)
   Genes: (M093_RS19020 or M093_RS05780) or (M093_RS17585 or M093_RS13275) or M093_RS11720

10. Hydrolysis of Glycyl-L-asparagine, EC 3.4.11.23
   Glycyl-L-asparagine + H2O ⇌ L-asparagine + Glycine  (cytosol)
   Genes: (M093_RS19020 or M093_RS05780) or (M093_RS17585 or M093_RS13275) or M093_RS11720

11. Hydrolysis of Glycyl-L-aspartate, EC 3.4.11.23
   Glycyl-L-aspartate + H2O ⇌ L-aspartate + Glycine  (cytosol)
   Genes: (M093_RS19020 or M093_RS05780) or (M093_RS13275 or M093_RS17585) or M093_RS11720

12. Hydrolysis of Glycyl-L-glutamine, EC 3.4.11.23
   Glycyl-L-glutamine + H2O ⇌ L-glutamine + Glycine  (cytosol)
   Genes: (M093_RS19020 or M093_RS05780) or (M093_RS17585 or M093_RS13275) or M093_RS11720

13. Hydrolysis of Glycyl-L-glutamate, EC 3.4.11.23
   Glycyl-L-glutamate + H2O ⇌ L-glutamate + Glycine  (cytosol)
   Genes: (M093_RS19020 or M093_RS05780) or (M093_RS13275 or M093_RS17585) or M093_RS11720

14. Hydrolysis of Glycylleucine, EC 3.4.11.2
   Glycylleucine + H2O ⇌ Glycine + L-leucine  (cytosol)
   Genes: (M093_RS05780 or M093_RS19020) or (M093_RS13275 or M093_RS17585) or M093_RS11720

15. Hydrolysis of Glycylphenylalanine, EC 3.4.11.2
   Glycylphenylalanine + H2O ⇌ Glycine + L-phenylalanine  (cytosol)
   Genes: (M093_RS05780 or M093_RS19020) or (M093_RS13275 or M093_RS17585) or M093_RS11720

16. Hydrolysis of Prolylglycine, EC 3.4.13.18
   Glycylproline + H2O ⇌ Glycine + L-proline  (cytosol)
   Genes: (M093_RS19020 or M093_RS05780) or (M093_RS17585 or M093_RS13275) or M093_RS11720

17. Hydrolysis of Glycyl-L-tyrosine, EC 3.4.11.23
   Glycyl-L-tyrosine + H2O ⇌ Glycine + L-tyrosine  (cytosol)
   Genes: (M093_RS05780 or M093_RS19020) or (M093_RS17585 or M093_RS13275) or M093_RS11720

18. Gly-Cys aminopeptidase
   Gly-Cys + H2O → L-cysteine + Glycine  (cytosol)
   Genes: (M093_RS05780 or M093_RS19020) or (M093_RS17585 or M093_RS13275) or M093_RS11720